TRNA-queuosine biosynthesis in Rubrimonas cliftonensis

Class: tRNA modification. Proteins placed by automatic annotation (unreviewed entries).

Member: preQ1 synthase (EC 1.7.1.13). Genes: queF (SAMN05444370_10467, A0A1H4A4Q2)
  7-aminomethyl-7-carbaguanine + 2 NADP(+) = 7-cyano-7-carbaguanine + 2 NADPH + 3 H(+) [RHEA:13409]
Member: tRNA-guanosine(34) preQ1 transglycosylase (EC 2.4.2.29). Genes: tgt (SAMN05444370_103118, A0A1H3YIP4)
  7-aminomethyl-7-carbaguanine + guanosine(34) in tRNA = 7-aminomethyl-7-carbaguanosine(34) in tRNA + guanine [RHEA:24104]
Member: S-adenosylmethionine:tRNA ribosyltransferase-isomerase (EC 2.4.99.17). Genes: queA (SAMN05444370_102259, A0A1H3X3I1)
  7-aminomethyl-7-carbaguanosine(34) in tRNA + S-adenosyl-L-methionine = epoxyqueuosine(34) in tRNA + adenine + L-methionine + 2 H(+) [RHEA:32155]
Member: epoxyqueuosine reductase (EC 1.17.99.6). Genes: queG (SAMN05444370_106203, A0A1H4C5P2)
  epoxyqueuosine(34) in tRNA + AH2 = queuosine(34) in tRNA + A + H2O [RHEA:32159]
